Fatty acids biosynthesis in Robiginitalea biformata HTCC2501

Genome GCF_000024125.1 (Bacteroidota); 15 of 15 orthologous groups present.

- AccA, Acetyl-CoA carboxylase alpha subunit (COG0825; EC 6.4.1.2): RB2501_RS08830 (WP_041327681.1, 317 aa)
  hydrogencarbonate + acetyl-CoA + ATP = malonyl-CoA + ADP + phosphate + H(+)
- AccB, Biotin carboxyl carrier protein (COG0511): RB2501_RS03965 (WP_015753458.1, 164 aa)
- AccC, Biotin carboxylase (COG0439; EC 6.3.4.14): RB2501_RS09785 (WP_148214338.1, 423 aa)
  N(6)-biotinyl-L-lysyl-[protein] + hydrogencarbonate + ATP = N(6)-carboxybiotinyl-L-lysyl-[protein] + ADP + phosphate + H(+)
- AccD, Acetyl-CoA carboxylase beta subunit (COG0777; EC 6.4.1.2): RB2501_RS15090 (WP_015755737.1, 292 aa)
  hydrogencarbonate + acetyl-CoA + ATP = malonyl-CoA + ADP + phosphate + H(+)
- FabD, Malonyl CoA-acyl carrier protein transacylase (COG0331; EC 2.3.1.39): RB2501_RS00140 (WP_012813611.1, 295 aa)
  holo-[ACP] + malonyl-CoA = malonyl-[ACP] + CoA
- FabH, 3-oxoacyl-[acyl-carrier-protein] synthase III (COG0332; EC 2.3.1.41;EC 2.3.1.180): RB2501_RS02785 (WP_041327432.1, 372 aa), RB2501_RS03960 (WP_015753457.1, 331 aa), RB2501_RS14300 (WP_015755576.1, 335 aa)
  a fatty acyl-[ACP] + malonyl-[ACP] + H(+) = a 3-oxoacyl-[ACP] + holo-[ACP] + CO2; malonyl-[ACP] + acetyl-CoA + H(+) = 3-oxobutanoyl-[ACP] + CO2 + CoA
- FabG, 3-oxoacyl-[acyl-carrier-protein] reductase (COG1028; EC 1.1.1.100): RB2501_RS01205 (WP_012813828.1, 246 aa), RB2501_RS06335 (WP_015753935.1, 261 aa), RB2501_RS07370 (WP_015754139.1, 223 aa), RB2501_RS09775 (WP_015754633.1, 257 aa), RB2501_RS09780 (WP_015754634.1, 253 aa), RB2501_RS09795 (WP_015754637.1, 248 aa), RB2501_RS10130 (WP_015754706.1, 230 aa), RB2501_RS11075 (WP_015754907.1, 259 aa), RB2501_RS11220 (WP_015754939.1, 251 aa), RB2501_RS11495 (WP_015754997.1, 248 aa), RB2501_RS13345 (WP_015755381.1, 699 aa), RB2501_RS13405 (WP_041327270.1, 251 aa), RB2501_RS13410 (WP_015755394.1, 262 aa), RB2501_RS13930 (WP_041327293.1, 248 aa), RB2501_RS13940 (WP_015755501.1, 261 aa)
  a (3R)-hydroxyacyl-[ACP] + NADP(+) = a 3-oxoacyl-[ACP] + NADPH + H(+)
- FabA, 3-hydroxymyristoyl/3-hydroxydecanoyl-[acyl carrier protein] dehydratase (COG0764; EC 4.2.1.59): RB2501_RS11080 (WP_238528067.1, 155 aa), RB2501_RS11520 (WP_041327219.1, 464 aa)
  a (3R)-hydroxyacyl-[ACP] = a (2E)-enoyl-[ACP] + H2O
- FabI, Enoyl-[acyl-carrier-protein] reductase (COG0623; EC 1.3.1.9): RB2501_RS12275 (WP_015755162.1, 270 aa)
  a 2,3-saturated acyl-[ACP] + NAD(+) = a (2E)-enoyl-[ACP] + NADH + H(+)
- FabB, 3-oxoacyl-[acyl-carrier-protein] synthase (COG0304; EC 2.3.1.41): RB2501_RS04140 (WP_015753492.1, 416 aa), RB2501_RS04620 (WP_015753591.1, 386 aa), RB2501_RS11085 (WP_015754909.1, 424 aa)
  a fatty acyl-[ACP] + malonyl-[ACP] + H(+) = a 3-oxoacyl-[ACP] + holo-[ACP] + CO2
- PaaJ, Acetyl-CoA acetyltransferase (COG0183; EC 2.3.1.9): RB2501_RS09415 (WP_015754563.1, 391 aa), RB2501_RS12865 (WP_041327253.1, 396 aa)
  2 acetyl-CoA = acetoacetyl-CoA + CoA
- FadB, 3-hydroxyacyl-CoA dehydrogenase (COG1250; EC 1.1.1.35): RB2501_RS12215 (WP_015755150.1, 295 aa), RB2501_RS12860 (WP_041327251.1, 801 aa)
  a (3S)-3-hydroxyacyl-CoA + NAD(+) = a 3-oxoacyl-CoA + NADH + H(+)
- CaiD, Enoyl-CoA hydratase/carnithine racemase (COG1024; EC 4.2.1.17;EC 4.2.1.149): RB2501_RS02535 (WP_015753159.1, 260 aa), RB2501_RS04055 (WP_015753476.1, 257 aa), RB2501_RS12860 (WP_041327251.1, 801 aa)
  (1) a 4-saturated-(3S)-3-hydroxyacyl-CoA = a (3E)-enoyl-CoA + H2O. (2) a (3S)-3-hydroxyacyl-CoA = a (2E)-enoyl-CoA + H2O; (R)-carnitinyl-CoA = crotonobetainyl-CoA + H2O
- CaiA, Acyl-CoA dehydrogenase (COG1960; EC 1.3.99.-): RB2501_RS00360 (WP_012813658.1, 760 aa), RB2501_RS00905 (WP_012813766.1, 392 aa), RB2501_RS05935 (WP_015753856.1, 380 aa), RB2501_RS10555 (WP_041327751.1, 498 aa), RB2501_RS12870 (WP_015755283.1, 603 aa), RB2501_RS14540 (WP_041327912.1, 379 aa)
- AcpP, Acyl carrier protein (COG0236): RB2501_RS11090 (WP_015754910.1, 84 aa)
